# Valine, leucine and isoleucine biosynthesis - Geobacillus stearothermophilus
KEGG pathway gse00290
Organism: Geobacillus stearothermophilus (Prokaryotes > Bacteria > Bacilli > Geobacillus)
Projected from a reference pathway through KEGG orthologs, so not all of it need apply to this organism.
Class: Metabolism > Amino acid metabolism

Valine/isoleucine biosynthesis, pyruvate => valine / 2-oxobutanoate => isoleucine (module M00019, complete in this genome)
(1) Pyruvate => (S)-2-Acetolactate. (S)-2-Acetolactate + CO2 <=> 2 Pyruvate (R00226, EC 2.2.1.6). Catalysed by acetolactate synthase I/II/III large subunit: GT50_17125, GT50_11640, GT50_04765; acetolactate synthase I/III small subunit: GT50_04760.
(2) (S)-2-Acetolactate <=> 3-Hydroxy-3-methyl-2-oxobutanoic acid (R05071, EC 1.1.1.86). Catalysed by ketol-acid reductoisomerase: GT50_04750.
(3) 3-Hydroxy-3-methyl-2-oxobutanoic acid <=> (R)-2,3-Dihydroxy-3-methylbutanoate. (R)-2,3-Dihydroxy-3-methylbutanoate + NADP+ <=> 3-Hydroxy-3-methyl-2-oxobutanoic acid + NADPH + H+ (R04440, EC 1.1.1.86). Catalysed by ketol-acid reductoisomerase: GT50_04750.
- Alternative to steps 2-3: (S)-2-Acetolactate => (R)-2,3-Dihydroxy-3-methylbutanoate. (R)-2,3-Dihydroxy-3-methylbutanoate + NADP+ <=> (S)-2-Acetolactate + NADPH + H+ (R04439, EC 1.1.1.86). Catalysed by ketol-acid reductoisomerase: GT50_04750.
(4) (R)-2,3-Dihydroxy-3-methylbutanoate => 3-Methyl-2-oxobutanoic acid. (R)-2,3-Dihydroxy-3-methylbutanoate <=> 3-Methyl-2-oxobutanoic acid + H2O (R04441, EC 4.2.1.9). Catalysed by dihydroxy-acid dehydratase: GT50_17230.
(5) 3-Methyl-2-oxobutanoic acid => L-Valine. L-Valine + 2-Oxoglutarate <=> 3-Methyl-2-oxobutanoic acid + L-Glutamate (R01214, EC 2.6.1.42). Catalysed by branched-chain amino acid aminotransferase: GT50_04775.
(6) New starting compound: 2-Oxobutanoate => (S)-2-Aceto-2-hydroxybutanoate. Pyruvate + 2-Oxobutanoate <=> (S)-2-Aceto-2-hydroxybutanoate + CO2 (R08648, EC 2.2.1.6). Catalysed by acetolactate synthase I/II/III large subunit: GT50_17125, GT50_11640, GT50_04765; acetolactate synthase I/III small subunit: GT50_04760.
(7) (S)-2-Aceto-2-hydroxybutanoate <=> (R)-3-Hydroxy-3-methyl-2-oxopentanoate (R05069, EC 1.1.1.86). Catalysed by ketol-acid reductoisomerase: GT50_04750.
(8) (R)-3-Hydroxy-3-methyl-2-oxopentanoate <=> (R)-2,3-Dihydroxy-3-methylpentanoate. (R)-2,3-Dihydroxy-3-methylpentanoate + NADP+ <=> (R)-3-Hydroxy-3-methyl-2-oxopentanoate + NADPH + H+ (R05068, EC 1.1.1.86). Catalysed by ketol-acid reductoisomerase: GT50_04750.
(9) (R)-2,3-Dihydroxy-3-methylpentanoate => (S)-3-Methyl-2-oxopentanoic acid. (R)-2,3-Dihydroxy-3-methylpentanoate <=> (S)-3-Methyl-2-oxopentanoic acid + H2O (R05070, EC 4.2.1.9). Catalysed by dihydroxy-acid dehydratase: GT50_17230.
(10) (S)-3-Methyl-2-oxopentanoic acid => L-Isoleucine. L-Isoleucine + 2-Oxoglutarate <=> (S)-3-Methyl-2-oxopentanoic acid + L-Glutamate (R02199, EC 2.6.1.42). Catalysed by branched-chain amino acid aminotransferase: GT50_04775.

Leucine biosynthesis, 2-oxoisovalerate => 2-oxoisocaproate (module M00432, complete in this genome)
(1) 3-Methyl-2-oxobutanoic acid + Acetyl-CoA => alpha-Isopropylmalate. alpha-Isopropylmalate + CoA <=> Acetyl-CoA + 3-Methyl-2-oxobutanoic acid + H2O (R01213, EC 2.3.3.13). Catalysed by 2-isopropylmalate synthase: GT50_04745.
(2) alpha-Isopropylmalate <=> (2R,3S)-3-Isopropylmalate. alpha-Isopropylmalate <=> 2-Isopropylmaleate + H2O (R03968, EC 4.2.1.33). Catalysed by 3-isopropylmalate/(R)-2-methylmalate dehydratase large subunit: GT50_04735; 3-isopropylmalate/(R)-2-methylmalate dehydratase small subunit: GT50_04730. Then: (2R,3S)-3-Isopropylmalate <=> 2-Isopropylmaleate + H2O (R04001, EC 4.2.1.33). Catalysed by 3-isopropylmalate/(R)-2-methylmalate dehydratase large subunit: GT50_04735; 3-isopropylmalate/(R)-2-methylmalate dehydratase small subunit: GT50_04730.
(3) (2R,3S)-3-Isopropylmalate => 4-Methyl-2-oxopentanoate. (2R,3S)-3-Isopropylmalate + NAD+ <=> (2S)-2-Isopropyl-3-oxosuccinate + NADH + H+ (R04426, EC 1.1.1.85). Catalysed by 3-isopropylmalate dehydrogenase: GT50_04740. Then: 4-Methyl-2-oxopentanoate + CO2 <=> (2S)-2-Isopropyl-3-oxosuccinate (R01652). Non-enzymatic.

Isoleucine biosynthesis, pyruvate => 2-oxobutanoate (module M00535, partly present)
(1) Pyruvate => (R)-2-Methylmalate. Reaction R07399. No gene is listed for this step.
(2) (R)-2-Methylmalate => 2-Methylmaleate. (R)-2-Methylmalate <=> 2-Methylmaleate + H2O (R03896, EC 4.2.1.35). Catalysed by 3-isopropylmalate/(R)-2-methylmalate dehydratase large subunit: GT50_04735; 3-isopropylmalate/(R)-2-methylmalate dehydratase small subunit: GT50_04730.
(3) 2-Methylmaleate => D-erythro-3-Methylmalate. 2-Methylmaleate + H2O <=> D-erythro-3-Methylmalate (R03898, EC 4.2.1.35). Catalysed by 3-isopropylmalate/(R)-2-methylmalate dehydratase large subunit: GT50_04735; 3-isopropylmalate/(R)-2-methylmalate dehydratase small subunit: GT50_04730.
(4) D-erythro-3-Methylmalate => 2-Oxobutanoate. 2-Oxobutanoate + CO2 + NADH + H+ <=> D-erythro-3-Methylmalate + NAD+ (R00994, EC 1.1.1.85). Catalysed by 3-isopropylmalate dehydrogenase: GT50_04740.

Further reactions
- L-Threonine => 2-Oxobutanoate. L-Threonine <=> 2-Oxobutanoate + Ammonia (R00996, EC 4.3.1.19). Catalysed by threonine dehydratase: GT50_18040, GT50_18935.
- 3-Methyl-2-oxobutanoic acid => L-Valine. L-Valine + H2O + NAD+ <=> 3-Methyl-2-oxobutanoic acid + Ammonia + NADH + H+ (R01434, EC 1.4.1.9). Catalysed by leucine dehydrogenase: GT50_15010.
- (S)-3-Methyl-2-oxopentanoic acid => L-Isoleucine. L-Isoleucine + NAD+ + H2O <=> (S)-3-Methyl-2-oxopentanoic acid + Ammonia + NADH + H+ (R02196, EC 1.4.1.9). Catalysed by leucine dehydrogenase: GT50_15010.
- L-Leucine <=> 4-Methyl-2-oxopentanoate. L-Leucine + H2O + NAD+ <=> 4-Methyl-2-oxopentanoate + Ammonia + NADH + H+ (R01088, EC 1.4.1.9). Catalysed by leucine dehydrogenase: GT50_15010.
- L-Leucine <=> 4-Methyl-2-oxopentanoate. L-Leucine + 2-Oxoglutarate <=> 4-Methyl-2-oxopentanoate + L-Glutamate (R01090, EC 2.6.1.42). Catalysed by branched-chain amino acid aminotransferase: GT50_04775.

Modules complete in this genome
- Valine/isoleucine biosynthesis, pyruvate => valine / 2-oxobutanoate => isoleucine (M00019)
- Isoleucine biosynthesis, threonine => 2-oxobutanoate => isoleucine (M00570)
- Leucine biosynthesis, 2-oxoisovalerate => 2-oxoisocaproate (M00432)
